inositol diphosphates biosynthesis

Organism: Helianthus annuus
Source: SunflowerCyc enzyme list, placed on PMN pathways by enzyme name (computationally predicted pathway/genome database)

Reaction steps:
1. ATP + D-myo-inositol 1,3,4,5,6-pentakisphosphate => ADP + phytate + H+ (EC 2.7.1.158; RXN-7163)
   enzyme: inositol-1,3,4,5,6-pentakisphosphate 2-kinase, encoded by HanXRQChr05g0151701, HanXRQChr14g0427491, HanXRQChr03g0083601, HanXRQChr08g0236251
2. ATP + phytate => ADP + 1D-myoinositol 5-diphosphate 1,2,3,4,6-pentakisphosphate (EC 2.7.4.21; 2.7.1.152-RXN)
   enzyme: inositol hexakisphosphate kinase, encoded by HanXRQChr09g0265651, HanXRQChr05g0135691, HanXRQChr13g0423521, HanXRQChr13g0392921, HanXRQChr14g0449361, HanXRQChr02g0056461
3. 1D-myoinositol 5-diphosphate 1,2,3,4,6-pentakisphosphate + ATP => 3,5-bisdiphosphoinositol-1D-myo-inositol 2,3,4,6-tetrakisphosphate + ADP (EC 2.7.4.24; RXN-10979)
   no enzyme is linked to this step in the database
4. ATP + phytate => ADP + 1D-myo-inositol 1-diphosphate 2,3,4,5,6-pentakisphosphate (EC 2.7.4.24; RXN-10972)
   enzyme: inositol hexakisphosphate 1-kinase, encoded by HanXRQChr09g0265651, HanXRQChr05g0135691, HanXRQChr13g0423521, HanXRQChr13g0392921, HanXRQChr14g0449361, HanXRQChr02g0056461
   follows step 1
5. 1D-myo-inositol 1-diphosphate 2,3,4,5,6-pentakisphosphate + ATP => 1D-myo-inositol 1,5-bis(diphosphate) 2,3,4,6-tetrakisphosphate + ADP (EC 2.7.4.21, 2.7.4.24; RXN-10974)
   enzyme: 1-diphosphoinositol pentakisphosphate 5-kinase, encoded by HanXRQChr09g0265651, HanXRQChr05g0135691, HanXRQChr13g0423521, HanXRQChr13g0392921, HanXRQChr14g0449361, HanXRQChr02g0056461
6. ATP + phytate + H+ => ADP + 1D-myo-inositol 3-diphosphate 1,2,4,5,6-pentakisphosphate (EC 2.7.4; RXN-10971)
   no enzyme is linked to this step in the database
   follows step 1
7. 1D-myo-inositol 3-diphosphate 1,2,4,5,6-pentakisphosphate + ATP => 3,5-bisdiphosphoinositol-1D-myo-inositol 2,3,4,6-tetrakisphosphate + ADP + H+ (EC 2.7.4.24; RXN-10973)
   no enzyme is linked to this step in the database
8. 1D-myoinositol 5-diphosphate 1,2,3,4,6-pentakisphosphate + ATP => 1D-myo-inositol 1,5-bis(diphosphate) 2,3,4,6-tetrakisphosphate + ADP (EC 2.7.4.24; 2.7.4.24-RXN)
   enzyme: 5-diphosphoinositol-pentakisphosphate 1-kinase, encoded by HanXRQChr09g0265651, HanXRQChr05g0135691, HanXRQChr13g0423521, HanXRQChr13g0392921, HanXRQChr14g0449361, HanXRQChr02g0056461
   follows step 2
9. ATP + D-myo-inositol 1,3,4,5,6-pentakisphosphate => a diphospho-1D-myo-inositol tetrakisphosphate + ADP (EC 2.7.1; RXN-4941)
   no enzyme is linked to this step in the database

Genes (10): HanXRQChr05g0151701, HanXRQChr14g0427491, HanXRQChr03g0083601, HanXRQChr08g0236251, HanXRQChr09g0265651, HanXRQChr05g0135691, HanXRQChr13g0423521, HanXRQChr13g0392921, HanXRQChr14g0449361, HanXRQChr02g0056461

Identifier: PWY-6369
Synonyms: diphosphorylated inositol polyphosphates biosynthesis; inositol pyrophosphates biosynthesis
Pathway class: Cyclitol Biosynthesis
Evidence in the reference record: computational

Summary (from the reference record of this pathway):
In the early 1990s, two groups working independently discovered a novel subgroup of the inositol phosphate signaling family in which diphosphate groups are added to D-myo-inositol 1,3,4,5,6-pentakisphosphate and 1D-myo-inositol 1,2,3,4,5,6-hexakisphosphate [PMID 8440693, 8382679], forming compounds that are now known as "inositol pyrophosphates" or "diphosphoinositol polyphosphates" [PMID 16429326]. These molecules have been reported to be involved in the regulation of vesicle trafficking [PMID 12391334], transcription [PMID 12828642], chemotaxis [PMID 13678580], telomere maintenance [PMID 15561716, 15665079], apoptosis [PMID 15533939, 11337497], and DNA repair [PMID 11851397], and to mediate environmental stress responses [PMID 11956213, 15316027, 15342793, 15936174].

The concentration of the molecules appear to be tightly regulated with an extremely rapid turnover [PMID 19326391]. By inhibiting the enzymes that remove the pyrophosphate groups (encoded by NUDT3, NUDT4, NUDT10 and NUDT11) it was possible to calculate that their cellular pools were normally turning over at least 10 times every 40 min [PMID 8343137].

The pathway that leads to the biosynthesis of inositol pyrophosphates has been illucidated. Two main classes of enzymes are involved in yeast and mammals: 5-kinases (encoded in mammals by IP6K1, IP6K2 and IP6K3, and in yeast by KcsI) [PMID 10574768, 11502751] and 1/3 kinases (encoded in mammals by PPIP5K1 and PPIP5K2 and in yeast by Vip1) [PMID 17412958, 18981179].

All of these enzymes can phosphorylate 1D-myo-inositol 1,2,3,4,5,6-hexakisphosphate, generating either 1D-myoinositol 5-diphosphate 1,2,3,4,6-pentakisphosphate (in the case of IP6K) or a mixture of 1D-myo-inositol 1-diphosphate 2,3,4,5,6-pentakisphosphate and 1D-myo-inositol 3-diphosphate 1,2,4,5,6-pentakisphosphate (in the case of PPIP5K). These compounds, which contain a single pyrophosphate, are also known simply as InsP7. In addition, each enzyme class can continue to phosphorylate the product of the other enzyme class, resulting in a mixture of 1D-myo-inositol 1,5-bis(diphosphate) 2,3,4,6-tetrakisphosphate and 3,5-bisdiphosphoinositol-1D-myo-inositol 2,3,4,6-tetrakisphosphate, also known as InsP8 [PMID 18981179].

Another inositol pyrophosphate that is found in cells is a diphospho-1D-myo-inositol tetrakisphosphate, whose exact stereomeric structure has not been defined yet. This compound is synthesized from D-myo-inositol 1,3,4,5,6-pentakisphosphate by the three IP6K [PMID 10827188], as well as the inositol 1,3,4,6-tetrakisphosphate 5-kinase (IPMK) [PMID 11226235].
